Organism: Cicer arietinum ICC4958
Source: Carietinum_icc4958Cyc enzyme list, placed on PMN pathways by enzyme name (computationally predicted pathway/genome database)

Reaction steps:
1. 5-hydroxy-CTP + H2O => 5-hydroxy-CMP + diphosphate + H+ (EC 3.6.1)
   no enzyme is linked to this step in the database
2. dUTP + H2O => H+ + dUMP + diphosphate (EC 3.6.1.23, 3.6.1.9)
   enzyme: dUTP diphosphatase, encoded by Ca_13103, Ca_13159, Ca_23699, Ca_24490, Ca_27989
3. dCTP + H2O => H+ + dCMP + diphosphate (EC 3.6.1.9, 3.6.1.12, 3.6.1.65)
   enzyme: dCTP pyrophosphohydrolase, encoded by Ca_25578

Genes (6): Ca_13103, Ca_13159, Ca_23699, Ca_24490, Ca_27989, Ca_25578

The pathway described above is: pyrimidine deoxyribonucleotides dephosphorylation

Identifier: PWY-7206
Pathway class: Metabolic Clusters; Pyrimidine Deoxyribonucleoside Degradation
Evidence in the reference record: experimental
